Inositol phosphate metabolism - Microvirga ossetica
KEGG pathway moc00562
Organism: Microvirga ossetica (Prokaryotes > Bacteria > Alphaproteobacteria > Microvirga)
Genes are placed on KEGG's reference pathway by orthology. The organism may not use every step.
Class: Metabolism > Carbohydrate metabolism

[Reactions]
1D-myo-Inositol 3-phosphate => myo-Inositol. 1D-myo-Inositol 3-phosphate + H2O <=> myo-Inositol + Orthophosphate (R01187, EC 3.1.3.25). Catalysed by myo-inositol-1(or 4)-monophosphatase: BB934_06590, BB934_02480, BB934_07210, BB934_08805.
Inositol 1-phosphate => myo-Inositol. Inositol 1-phosphate + H2O <=> myo-Inositol + Orthophosphate (R01185, EC 3.1.3.25). Catalysed by myo-inositol-1(or 4)-monophosphatase: BB934_06590, BB934_02480, BB934_07210, BB934_08805.
myo-Inositol <=> 2,4,6/3,5-Pentahydroxycyclohexanone. myo-Inositol + NAD+ <=> 2,4,6/3,5-Pentahydroxycyclohexanone + NADH + H+ (R01183, EC 1.1.1.18). Catalysed by myo-inositol 2-dehydrogenase / D-chiro-inositol 1-dehydrogenase: BB934_21430, BB934_02660, BB934_10825, BB934_02615.
2,4,6/3,5-Pentahydroxycyclohexanone <=> 3D-3,5/4-Trihydroxycyclohexane-1,2-dione. 2,4,6/3,5-Pentahydroxycyclohexanone <=> 3D-3,5/4-Trihydroxycyclohexane-1,2-dione + H2O (R02782, EC 4.2.1.44). Catalysed by inosose dehydratase: BB934_02690, BB934_10840.
3D-3,5/4-Trihydroxycyclohexane-1,2-dione => 5-Deoxy-D-glucuronate. 3D-3,5/4-Trihydroxycyclohexane-1,2-dione + H2O <=> 5-Deoxy-D-glucuronate (R08603, EC 3.7.1.22). Catalysed by 3D-(3,5/4)-trihydroxycyclohexane-1,2-dione acylhydrolase (decyclizing): BB934_02685, BB934_10835.
5-Deoxy-D-glucuronate <=> 2-Deoxy-5-keto-D-gluconic acid (R08503, EC 5.3.1.30). Catalysed by 5-deoxy-glucuronate isomerase: BB934_10845.
2-Deoxy-5-keto-D-gluconic acid => 2-Deoxy-5-keto-D-gluconic acid 6-phosphate. 2-Deoxy-5-keto-D-gluconic acid + ATP <=> 2-Deoxy-5-keto-D-gluconic acid 6-phosphate + ADP (R05661, EC 2.7.1.92). Catalysed by 5-dehydro-2-deoxygluconokinase: BB934_10830.
3-Oxopropanoate => Acetyl-CoA. 3-Oxopropanoate + CoA + NAD+ <=> Acetyl-CoA + CO2 + NADH + H+ (R00705, EC 1.2.1.18, 1.2.1.27). Catalysed by malonate-semialdehyde dehydrogenase (acetylating) / methylmalonate-semialdehyde dehydrogenase: BB934_10705.
3-Oxopropanoate => Acetyl-CoA. 3-Oxopropanoate + CoA + NADP+ <=> Acetyl-CoA + CO2 + NADPH + H+ (R00706, EC 1.2.1.18). Catalysed by malonate-semialdehyde dehydrogenase (acetylating) / methylmalonate-semialdehyde dehydrogenase: BB934_10705.
Glycerone phosphate => D-Glyceraldehyde 3-phosphate. D-Glyceraldehyde 3-phosphate <=> Glycerone phosphate (R01015, EC 5.3.1.1). Catalysed by triosephosphate isomerase (TIM): BB934_27280.
myo-Inositol 4-phosphate => myo-Inositol. myo-Inositol 4-phosphate + H2O <=> myo-Inositol + Orthophosphate (R01186, EC 3.1.3.25). Catalysed by myo-inositol-1(or 4)-monophosphatase: BB934_06590, BB934_02480, BB934_07210, BB934_08805.
1D-chiro-Inositol <=> 1-Keto-D-chiro-inositol. 1D-chiro-Inositol + NAD+ <=> 1-Keto-D-chiro-inositol + NADH + H+ (R09951, EC 1.1.1.369). Catalysed by myo-inositol 2-dehydrogenase / D-chiro-inositol 1-dehydrogenase: BB934_21430, BB934_02660, BB934_10825, BB934_02615.
